A KEGG organism pathway
Organism: Gallionella capsiferriformans (Prokaryotes > Bacteria > Betaproteobacteria > Gallionella)
The steps and any description are KEGG's general ones. This genome's genes are matched to them by orthology.

## Interactions and regulation (reference wiring, genes placed by orthology)
* Key: -> activation, -| inhibition, => induced expression, =| repressed expression, --- binding, -+- dissociation, ..> indirect effect, -/- lost interaction, ... state change.
* beta-Lactam antibiotics -| Galf_0157 [mrcA]; Galf_2796 [mrdA]; Galf_0328 [ftsI]; the complex of Galf_0217 [acrB]/Galf_1812 [acrB]/Galf_2887 [acrB] + Galf_0216 [acrA]/Galf_1813 [acrA]/Galf_2888 [acrA] + Galf_1435 [tolC] group (Galf_1435 [tolC], Galf_1759 [tolC], Galf_2484 [tolC], Galf_2852 [tolC], Galf_2886 [oprM])
* beta-Lactam antibiotics -> Galf_0126 [ampG] (indirect effect)
* Galf_0126 [ampG] -> Galf_1197 [nagZ] (indirect effect)

## Genes
* Galf_0126: AmpG-related permease [K08218]
* Galf_1197: glycoside hydrolase family 3 domain protein [K01207; EC 3.2.1.52]
* Galf_0216: efflux transporter, RND family, MFP subunit [K03585]
* Galf_1813: efflux transporter, RND family, MFP subunit [K03585]
* Galf_2888: efflux transporter, RND family, MFP subunit [K03585]
* Galf_0217: acriflavin resistance protein [K18138]
* Galf_1812: acriflavin resistance protein [K18138]
* Galf_2887: transporter, hydrophobe/amphiphile efflux-1 (HAE1) family [K18138]
* Galf_2886: RND efflux system, outer membrane lipoprotein, NodT family [K18139]
* Galf_1435: type I secretion outer membrane protein, TolC family [K12340]
* Galf_1759: outer membrane efflux protein [K12340]
* Galf_2484: type I secretion outer membrane protein, TolC family [K12340]
* Galf_2852: type I secretion outer membrane protein, TolC family [K12340]
* Galf_0157: penicillin-binding protein, 1A family [K05366; EC 2.4.99.28, 3.4.16.4]
* Galf_2796: penicillin-binding protein 2 [K05515; EC 3.4.16.4]
* Galf_0328: Peptidoglycan glycosyltransferase [K03587; EC 3.4.16.4]

Name of this pathway: beta-Lactam resistance - Gallionella capsiferriformans
KEGG pathway gca01501
Class: Human Diseases > Drug resistance: antimicrobial
